Phosphatidylethanolamine biosynthesis in Saccharomyces cerevisiae RM11-1a

Class: Phospholipid metabolism. Proteins placed by automatic annotation (unreviewed entries).

Sub-pathway: phosphatidylethanolamine from CDP-diacylglycerol
Step 1 of 2: CDP-diacylglycerol--serine O-phosphatidyltransferase (EC 2.7.8.8). Genes: SCRG_04495 (B3LS39)
  a CDP-1,2-diacyl-sn-glycerol + L-serine = a 1,2-diacyl-sn-glycero-3-phospho-L-serine + CMP + H(+) [RHEA:16913]
Step 2 of 2: phosphatidylserine decarboxylase (EC 4.1.1.65). Genes: PSD2 (SCRG_00850, B3LI60), PSD1 (SCRG_03303, B3LP23)
  a 1,2-diacyl-sn-glycero-3-phospho-L-serine + H(+) = a 1,2-diacyl-sn-glycero-3-phosphoethanolamine + CO2 [RHEA:20828]

Not placed at a step:
Other members. Genes: SCRG_01001 (B3LIK9)
